NAD(+) biosynthesis in Ganoderma sinense ZZ0214-1

Class: Cofactor biosynthesis. Proteins placed by automatic annotation (unreviewed entries).

Sub-pathway: nicotinate D-ribonucleotide from nicotinate
Step 1 of 1: nicotinate phosphoribosyltransferase (EC 6.3.4.21). Genes: GSI_08096 (A0A2G8S831)
  5-phospho-alpha-D-ribose 1-diphosphate + nicotinate + ATP + H2O = nicotinate beta-D-ribonucleotide + ADP + phosphate + diphosphate [RHEA:36163]

Sub-pathway: quinolinate from L-kynurenine
Step 1 of 3: kynurenine 3-monooxygenase (EC 1.14.13.9). Genes: BNA4 (GSI_13856, A0A2G8RRG8)
  L-kynurenine + NADPH + O2 + H(+) = 3-hydroxy-L-kynurenine + NADP(+) + H2O [RHEA:20545]
Step 2 of 3: kynureninase (EC 3.7.1.3). Genes: BNA5 (GSI_13873, A0A2G8RRK6)
  L-kynurenine + H2O = anthranilate + L-alanine + H(+) [RHEA:16813]
  3-hydroxy-L-kynurenine + H2O = 3-hydroxyanthranilate + L-alanine + H(+) [RHEA:25143]
Step 3 of 3: 3-hydroxyanthranilate 3,4-dioxygenase (EC 1.13.11.6). Genes: BNA1 (GSI_10425, A0A2G8S148)
  3-hydroxyanthranilate + O2 = (2Z,4Z)-2-amino-3-carboxymuconate 6-semialdehyde [RHEA:17953]

Sub-pathway: nicotinate D-ribonucleotide from quinolinate
Step 1 of 1: nicotinate-nucleotide diphosphorylase (carboxylating) (EC 2.4.2.19). Genes: GSI_00616 (A0A2G8ST29)
  nicotinate beta-D-ribonucleotide + CO2 + diphosphate = quinolinate + 5-phospho-alpha-D-ribose 1-diphosphate + 2 H(+) [RHEA:12733]

Sub-pathway: deamido-NAD(+) from nicotinate D-ribonucleotide
Step 1 of 1: nicotinate-nucleotide adenylyltransferase (EC 2.7.7.18); nicotinamide-nucleotide adenylyltransferase (EC 2.7.7.1). Genes: GSI_13034 (A0A2G8RUF6), GSI_04964 (A0A2G8SGM0)
  nicotinate beta-D-ribonucleotide + ATP + H(+) = deamido-NAD(+) + diphosphate [RHEA:22860]
  beta-nicotinamide D-ribonucleotide + ATP + H(+) = diphosphate + NAD(+) [RHEA:21360]

Sub-pathway: NAD(+) from deamido-NAD(+) (L-Gln route)
Step 1 of 1: NAD(+) synthase (glutamine-hydrolyzing) (EC 6.3.5.1). Genes: GSI_13121 (A0A2G8RUN5)
  deamido-NAD(+) + L-glutamine + ATP + H2O = L-glutamate + AMP + diphosphate + NAD(+) + H(+) [RHEA:24384]
